Pathway: Taurine and hypotaurine metabolism - Halomonas aestuarii
KEGG pathway hsi00430
Organism: Halomonas aestuarii (Prokaryotes > Bacteria > other Gammaproteobacteria > Halomonas)
The steps and any description are KEGG's general ones. This genome's genes are matched to them by orthology.
Class: Metabolism > Metabolism of other amino acids

[Phosphate acetyltransferase-acetate kinase pathway, acetyl-CoA => acetate (module M00579, complete in this genome)]
(1) Acetyl-CoA <=> Acetyl phosphate. Acetyl-CoA + Orthophosphate <=> CoA + Acetyl phosphate (R00230, EC 2.3.1.8). Catalysed by phosphate acetyltransferase: BOX17_15865; phosphate acetyltransferase: BOX17_12105.
(2) Acetyl phosphate <=> Acetate. ATP + Acetate <=> ADP + Acetyl phosphate (R00315, EC 2.7.2.1). Catalysed by acetate kinase: BOX17_15870, BOX17_12110.

[Further reactions]
* Sulfoacetaldehyde => 2-Hydroxyethanesulfonate. Sulfoacetaldehyde + NADPH + H+ <=> 2-Hydroxyethanesulfonate + NADP+ (R02600, EC 1.1.1.313). Catalysed by sulfoacetaldehyde reductase: BOX17_12380.
* L-Glutamate => 2-Oxoglutarate. L-Glutamate + NAD+ + H2O <=> 2-Oxoglutarate + Ammonia + NADH + H+ (R00243, EC 1.4.1.2). Catalysed by glutamate dehydrogenase: BOX17_12855.
* Taurine => 5-L-Glutamyl-taurine. (5-L-Glutamyl)-peptide + Taurine <=> Peptide + 5-L-Glutamyl-taurine (R01687, EC 2.3.2.2). Catalysed by gamma-glutamyltranspeptidase / glutathione hydrolase: BOX17_02890.
* L-Alanine <=> Pyruvate. L-Alanine + NAD+ + H2O <=> Pyruvate + Ammonia + NADH + H+ (R00396, EC 1.4.1.1). Catalysed by alanine dehydrogenase: BOX17_09860.

[Modules complete in this genome]
* Phosphate acetyltransferase-acetate kinase pathway, acetyl-CoA => acetate (M00579)
